Oxidative Phosphorylation in Chlamydophila caviae GPIC
Subsystem of EMBL GEMs Chlamydophila caviae GPIC, a genome-scale metabolic model of Chlamydophila caviae GPIC. It holds 5 reactions and 2 genes.
The model file names no subsystems; reactions are grouped by the subsystem or pathway that their identifiers have in BiGG, VMH, KEGG or MetaCyc, so a group may be only a fragment of its pathway.

1. Formate dehydrogenase (quinone-8) (periplasm) (FDH4pp_1), EC 1.2.2.1
   2 H+ [cytosol] + Ubiquinone-8 [cytosol] + Formate [periplasm] → CO2 [cytosol] + Ubiquinol-8 [cytosol] + H+ [periplasm]

2. Hydrogenase (ubiquinone-8: 2 protons) (HYD1)
   2 H+ [cytosol] + H2 [cytosol] + Ubiquinone-8 [cytosol] → Ubiquinol-8 [cytosol] + 2 H+ [extracellular space]

3. Thioredoxin reductase (NADPH) (TRDR), EC 1.8.1.9
   H+ + Nicotinamide adenine dinucleotide phosphate - reduced + Oxidized thioredoxin → Nicotinamide adenine dinucleotide phosphate + Reduced thioredoxin  (cytosol)
   Genes: WP_011006429.1 or (WP_011006053.1 and WP_011006429.1)

4. Glycerol-3-phosphate dehydrogenase (menaquinone-8) (G3PD6)
   Glycerol 3-phosphate + Menaquinone 8 → Dihydroxyacetone phosphate + Menaquinol 8  (cytosol)

5. Tetrathionate Dehydrogenase menaquinone 8  periplasm (TETDHpp1)
   Menaquinol 8 [cytosol] + Tetrathionate [periplasm] → Menaquinone 8 [cytosol] + 2 H+ [periplasm] + 2 Thiosulfate [periplasm]